Glycogen biosynthesis in Aspergillus tanneri

Class: Glycan biosynthesis. Proteins placed by automatic annotation (unreviewed entries).

Member: glycogen(starch) synthase (EC 2.4.1.11). Genes: EYZ11_001097 (A0A4S3JVI9)
  [(1->4)-alpha-D-glucosyl](n) + UDP-alpha-D-glucose = [(1->4)-alpha-D-glucosyl](n+1) + UDP + H(+) [RHEA:18549]
